A KEGG organism pathway
Organism: Chiloscyllium plagiosum (whitespotted bambooshark) (Eukaryotes > Animals > other Vertebrates > Cartilaginous fishes)
Projected from a reference pathway through KEGG orthologs, so not all of it need apply to this organism.

Interactions and regulation (reference wiring, genes placed by orthology)
* calm2b group (calm2b, 122540153 [CALM], 122540905 [CALM], 122553356 [CALM]) binds myo3a/myo3b.
* myo3a/myo3b binds actb2 group (actb2, 122546928 [ACTB_G1], 122548799 [ACTB_G1], 122548800 [ACTB_G1], 122548801 [ACTB_G1], 122548802 [ACTB_G1], 122548948 [ACTB_G1], 122548949 [ACTB_G1], 122562165 [ACTB_G1]).
* gng13b/122565383 [GNAQ] activates plcb1/plcb4a/122553871 [PLCB].
* plcb1/plcb4a/122553871 [PLCB] activates Diacylglycerol and D-myo-Inositol 1,4,5-trisphosphate.
* Diacylglycerol activates prkcaa.
* prkcaa activates trpc4b by phosphorylation.
* D-myo-Inositol 1,4,5-trisphosphate activates itpr1b.
* Arachidonate activates trpc4b.
* Calcium cation activates prkcaa.
* Calcium cation binds calm2b group.
* Calcium cation acts indirectly on trpc4b.

Genes
* grk3 (122562610): beta-adrenergic receptor kinase 2 isoform X1 [K00910; EC 2.7.11.15]
* 122540153: calglandulin-like isoform X1 [K02183]
* 122540905: calmodulin-like protein 4 isoform X1 [K02183]
* calm2b (122547342): calmodulin-1 [K02183]
* 122553356: calmodulin-1 [K02183]
* prkcaa (122562281): protein kinase C alpha type isoform X1 [K02677; EC 2.7.11.13]
* camk2g2 (122541894): calcium/calmodulin-dependent protein kinase type II subunit gamma isoform X1 [K04515; EC 2.7.11.17]
* camk2b2 (122543116): calcium/calmodulin-dependent protein kinase type II subunit beta isoform X1 [K04515; EC 2.7.11.17]
* 122553361: calcium/calmodulin-dependent protein kinase type II subunit delta isoform X1 [K04515; EC 2.7.11.17]
* gng13b (122560553): guanine nucleotide-binding protein G(I)/G(S)/G(O) subunit gamma-13 [K04547]
* 122565383: guanine nucleotide-binding protein G(q) subunit alpha [K04634]
* itpr1b (122559178): inositol 1,4,5-trisphosphate receptor type 1 [K04958]
* trpc4b (122550814): transient receptor potential cation channel subfamily C member 4 [K04967]
* 122546928: actin, cytoplasmic type 5-like [K05692]
* actb2 (122547285): actin, cytoplasmic 1 [K05692]
* 122548799: actin, non-muscle 6.2 [K05692]
* 122548800: actin, non-muscle 6.2-like [K05692]
* 122548801: actin-3-like [K05692]
* 122548802: actin, non-muscle 6.2-like [K05692]
* 122548948: actin-3-like [K05692]
* 122548949: actin, cytoplasmic type 5-like [K05692]
* 122562165: actin, cytoplasmic type 5 [K05692]
* plcb1 (122553084): 1-phosphatidylinositol 4,5-bisphosphate phosphodiesterase beta-1 isoform X1 [K05858; EC 3.1.4.11]
* plcb4a (122553085): 1-phosphatidylinositol 4,5-bisphosphate phosphodiesterase beta-4 isoform X1 [K05858; EC 3.1.4.11]
* 122553871: 1-phosphatidylinositol 4,5-bisphosphate phosphodiesterase beta-2-like isoform X1 [K05858; EC 3.1.4.11]
* myo3a (122550047): myosin-IIIa-like [K08834; EC 2.7.11.1]
* myo3b (122551584): myosin-IIIb isoform X1 [K08834; EC 2.7.11.1]
* dagla (122557866): diacylglycerol lipase-alpha [K13806; EC 3.1.1.116]
* daglb (122560599): diacylglycerol lipase-beta [K13806; EC 3.1.1.116]
* 122552750: serine/threonine-protein phosphatase with EF-hands 2-like [K13807; EC 3.1.3.16]
* ppef1 (122554873): serine/threonine-protein phosphatase with EF-hands 1 isoform X1 [K13807; EC 3.1.3.16]

The pathway described above: Phototransduction - fly - Chiloscyllium plagiosum (whitespotted bambooshark)
KEGG pathway cpla04745
Class: Organismal Systems > Sensory system
